Pathway: Cationic antimicrobial peptide (CAMP) resistance - Capnocytophaga stomatis
KEGG pathway csto01503
Organism: Capnocytophaga stomatis (Prokaryotes > Bacteria > Bacteroidota > Capnocytophaga)
The steps and any description are KEGG's general ones. This genome's genes are matched to them by orthology.
Class: Human Diseases > Drug resistance: antimicrobial

Cationic antimicrobial peptides (CAMPs) play an important role in host defense against microbial infection and are key components of the innate immune response. These are found among all classes of life ranging from prokaryotes to humans. In addition to the natural peptides, thousands of synthetic variants have been produced. CAMPs weaken the integrity of the bacterial inner and outer membranes and subsequently kill bacterial cells. On the other hand, bacteria have developed a number of mechanisms against CAMPs. These resistance mechanisms include decreased affinity to CAMPs by substitution of anionic cell surface constituents with cationic molecules; biosynthesis and crosslinking of cell envelope components; external trapping mechanisms that bind or neutralize the CAMPs by direct secretion of proteins, or the release of CAMPs binding molecules from the host cell surface; membrane efflux pumps; and production of peptidases.

Interactions and regulation (reference wiring, genes placed by orthology):
Key: -> activation, -| inhibition, => induced expression, =| repressed expression, --- binding, -+- dissociation, ..> indirect effect, -/- lost interaction, ... state change.
CGC58_02300 [acrA] --- CGC58_08295 [tolC]/CGC58_06115 [tolC]
CGC58_01660 [lpxA] -> KDO2-lipid A

Genes:
CGC58_06440: phosphoethanolamine--lipid A transferase EptA [K03760; EC 2.7.8.43]
CGC58_10470: N-acetylmuramoyl-L-alanine amidase [K01448; EC 3.5.1.28]
CGC58_00505: serine protease [K04771; EC 3.4.21.107]
CGC58_06165: peptidase S1 [K04771; EC 3.4.21.107]
CGC58_03865: peptidylprolyl isomerase [K03767; EC 5.2.1.8]
CGC58_10825: peptidylprolyl isomerase [K03767; EC 5.2.1.8]
CGC58_02300: efflux transporter periplasmic adaptor subunit [K03585]
CGC58_08295: transporter [K12340]
CGC58_06115: transporter [K12340]
CGC58_01660: acyl-[acyl-carrier-protein]--UDP-N-acetylglucosamine O-acyltransferase [K00677; EC 2.3.1.129]
